# RNA processing > pre-mRNA splicing > spliceosome-associated non-snRNP MOS4-associated complex (MAC) > recruitment to spliceosome

Organism: Amborella trichopoda
Source: MapMan bin assignment (PLAZA 5.0)

RNA processing > pre-mRNA splicing > spliceosome-associated non-snRNP MOS4-associated complex (MAC) > recruitment to spliceosome > arginine methyltransferase (PRMT5/CAU1) (1):
ATR0626G195

Identifier: 16.2.5.3
Parent bin: RNA processing > pre-mRNA splicing > spliceosome-associated non-snRNP MOS4-associated complex (MAC)
Child terms with annotated genes: RNA processing > pre-mRNA splicing > spliceosome-associated non-snRNP MOS4-associated complex (MAC) > recruitment to spliceosome > arginine methyltransferase (PRMT5/CAU1) (1)
